2070688.3 (emmamglass/ProbioticsAndWomensHealth): Pyrimidine metabolism
Organism: Rubneribacter badeniensis
42 reactions and 42 genes.
The model file names no subsystems; reactions are grouped by the subsystem or pathway that their identifiers have in BiGG, VMH, KEGG or MetaCyc, so a group may be only a fragment of its pathway.
Gene identifiers with a prefix, such as eyy:EGYY_14680, appear to be sequence matches in KEGG and can belong to other species.

- H2CO3 + H2O + 2 ATP + L-Glutamine => Carbamoylphosphate + 2 ADP + Phosphate + L-Glutamate + 2 H+ in the cytosol. CARBPSYN-RXN (EC 6.3.5.5), encoded by haxi:HAALTHF_04080n or eyy:EGYY_14680 or lacy:A4V08_13105 or ddn:DND132_2441 or eyy:EGYY_14690.
- L-Aspartate + Carbamoylphosphate => N-Carbamoyl-L-aspartate + Phosphate + H+ in the cytosol. ASPCARBTRANS-RXN (EC 2.1.3.2), encoded by gpa:GPA_33020.
- H+ + N-Carbamoyl-L-aspartate <=> H2O + S-Dihydroorotate in the cytosol. Dihydroorotase (EC 3.5.2.3), encoded by ele:Elen_1673.
- S-Dihydroorotate + NAD <=> Orotate + NADH + H+ in the cytosol. (S)-Dihydroorotate:Nad+ Oxidoreductase (EC 1.3.1.14, 1.3.3.2), encoded by eyy:EGYY_14550.
- Orotidylic acid + PPi + H+ <=> PRPP + Orotate in the cytosol. OPRT (EC 2.4.2.10), encoded by ele:Elen_0287.
- Uracil + PRPP => UMP + PPi + H+ in the cytosol. UMP diphosphorylase (EC 2.4.2.9), encoded by ele:Elen_1675 or gpa:GPA_32670.
- H2O + UMP => Phosphate + Uridine in the cytosol. Rxnqt-4150 (EC 3.1.3.5), encoded by gpa:GPA_27650.
- Cytidine + H2O + H+ <=> Uridine + NH3 in the cytosol. Cytidine Deaminase (EC 3.5.4.5), encoded by dau:Daud_2046.
- ATP + H+ + UMP <=> ADP + UDP in the cytosol. Ump Kinase (EC 2.7.4.14, 2.7.4.22, 2.7.4.4), encoded by ele:Elen_0106 or ele:Elen_2473 or ele:Elen_1333.
- ATP + UDP <=> ADP + UTP in the cytosol. ATP:UDP phosphotransferase (EC 2.7.4.6), encoded by gpa:GPA_23150.
- H2O + CTP + H+ <=> NH3 + UTP in the cytosol. CTP aminohydrolase (EC 3.5.4.13), encoded by ele:Elen_1249.
- H2O + UTP => PPi + 2 H+ + UMP in the cytosol. Uridine triphosphate pyrophosphohydrolase (EC 3.6.1.19, 3.6.1.8), encoded by roo:G5S37_30000.
- 2'-Deoxy-5-hydroxymethylcytidine-5'-diphosphate + ATP <=> 2'-Deoxy-5-hydroxymethylcytidine-5'-triphosphate + ADP in the cytosol. Atp:2'-Deoxy-5-Hydroxymethylcytidine-5'-Diphosphate Phosphotransferase (EC 2.7.4.6), encoded by gpa:GPA_23150.
- dCMP + H2O => Phosphate + Deoxycytidine in the cytosol. 5'-Nucleotidase (Dcmp) (EC 3.1.3.-, 3.1.3.5), encoded by gpa:GPA_27650.
- Deoxycytidine + H2O + H+ <=> Deoxyuridine + NH3 in the cytosol. Deoxycytidine aminohydrolase (EC 3.5.4.14, 3.5.4.5), encoded by dau:Daud_2046.
- Phosphate + Deoxyuridine <=> Uracil + deoxyribose-1-phosphate in the cytosol. deoxyuridine:orthophosphate 2-deoxy-D-ribosyltransferase (EC 2.4.2.1, 2.4.2.23, 2.4.2.3), encoded by ele:Elen_1889 or olo:ADJ70_08330.
- CMP + H2O => Phosphate + Cytidine in the cytosol. Cytidine-5'-Monophosphate Phosphohydrolase (EC 3.1.3.5, 3.1.3.91), encoded by gpa:GPA_27650.
- 3-Ureidopropanoate + H2O + 2 H+ => beta-Alanine + CO2 + NH3 in the cytosol. Beta-ureidopropionase (EC 3.5.1.6), encoded by ele:Elen_3063.
- 3-Ureidoisobutyrate + H2O + 2 H+ => L-3-Amino-isobutyrate + CO2 + NH3 in the cytosol. 3-Ureidoisobutyrate amidohydrolase (EC 3.5.1.6), encoded by ele:Elen_3063.
- H2O + H+ + dCMP <=> NH3 + dUMP in the cytosol. Dcmp Aminohydrolase (EC 3.5.4.12), encoded by gpa:GPA_32660.
- dUMP + 5-10-Methylenetetrahydrofolate + FADH2 <=> dTMP + FAD + Tetrahydrofolate in the cytosol. 5,10-Methylenetetrahydrofolate,Nadph:Dump C-Methyltransferase (EC 2.1.1.148), encoded by ele:Elen_1128.
- ATP + H+ + dTMP <=> dTDP + ADP in the cytosol. Thymidylate Kinase (EC 2.7.4.12, 2.7.4.13, 2.7.4.9), encoded by pvn:A7sIIA15_06745 or mmar:MODMU_0688 or eyy:EGYY_10880.
- ATP + dTDP <=> TTP + ADP in the cytosol. Dtdp Phosphotransferase (EC 2.7.4.6), encoded by gpa:GPA_23150.
- H2O + dTMP => Thymidine + Phosphate in the cytosol. 5'-nucleotidase (dTMP) (EC 3.1.3.35, 3.1.3.5), encoded by gpa:GPA_27650.
- ATP + H+ + dUMP <=> dUDP + ADP in the cytosol. ATP:dUMP phosphotransferase (EC 2.7.4.4, 2.7.4.9), encoded by pvn:A7sIIA15_06745 or mmar:MODMU_0688 or eyy:EGYY_10880.
- UDP + trdrd <=> H2O + dUDP + trdox in the cytosol. 2'-Deoxyuridine 5'-diphosphate:oxidized-thioredoxin (EC 1.17.4.1), encoded by ele:Elen_2288 or mtp:Mthe_1314 or ele:Elen_2289 or ndv:NDEV_1980.
- ATP + dUDP <=> ADP + dUTP in the cytosol. Dudp Phosphotransferase (EC 2.7.4.6), encoded by gpa:GPA_23150.
- dUTP + H2O => PPi + 2 H+ + dUMP in the cytosol. Dutp Pyrophosphatase (EC 3.6.1.19, 3.6.1.23), encoded by ele:Elen_1954 or ele:Elen_1607.
- H2O + dUMP => Phosphate + Deoxyuridine in the cytosol. 5'-Nucleotidase (Dump) (EC 3.1.3.5), encoded by gpa:GPA_27650.
- H2O + H+ + dCTP <=> NH3 + dUTP in the cytosol. Dctp Deaminase (EC 3.5.4.13), encoded by ele:Elen_1249.
- trdox + NADPH + H+ <=> trdrd + NADP in the cytosol. Thioredoxin Reductase (Nadph) (EC 1.6.4.5, 1.8.1.9), encoded by mmc:Mmcs_5310 or alm:AO498_15540 or pmeg:FNZ07_19630 or mpli:E1742_22995 or tsm:ASU32_13775 or gpa:GPA_02440.
- CDP + trdrd <=> dCDP + H2O + trdox in the cytosol. 2'-Deoxycytidine diphosphate:oxidized-thioredoxin 2'-oxidoreductase (EC 1.17.4.1), encoded by ele:Elen_2288 or mtp:Mthe_1314 or ele:Elen_2289 or ndv:NDEV_1980.
- ATP + dCDP <=> dCTP + ADP in the cytosol. Dcdp Phosphotransferase (EC 2.7.4.6), encoded by gpa:GPA_23150.
- ATP + H+ + dCMP <=> ADP + dCDP in the cytosol. Cytidylate Kinase (EC 2.7.4.14, 2.7.4.25), encoded by ele:Elen_0106 or ele:Elen_1333.
- ATP + CMP + H+ <=> ADP + CDP in the cytosol. Cytidylate Kinase (EC 2.7.4.14, 2.7.4.25), encoded by ele:Elen_0106 or ele:Elen_1333.
- ATP + CDP <=> CTP + ADP in the cytosol. ATP:CDP phosphotransferase (EC 2.7.4.6), encoded by gpa:GPA_23150.
- CTP + H2O => PPi + CMP + 2 H+ in the cytosol. Ctp Diphosphohydrolase (Diphosphate-Forming) (EC 3.6.1.-, 3.6.1.65, 3.6.1.8), encoded by roo:G5S37_30000.
- H2O + UDP-glucose => 2 H+ + Glucose-1-phosphate + UMP in the cytosol. Udpglucose Pyrophosphohydrolase (EC 3.6.1.45, 3.6.1.8, 3.6.1.9), encoded by roo:G5S37_30000.
- H+ + Orotidylic acid => CO2 + UMP in the cytosol. ODCase (EC 4.1.1.23), encoded by eyy:EGYY_14540.
- (2Z)-3-(carbamoylamino)prop-2-eneperoxoic acid + H2O <=> (2Z)-3-aminoprop-2-eneperoxoic acid + H+ + Carbamate in the cytosol. (Z)-3-ureidoacrylate-peracid amidohydrolase (EC 3.5.1.-, 3.5.1.110), encoded by cej:GC089_02760.
- (2Z)-3-(carbamoylamino)prop-2-enoate + H2O => (2Z)-3-aminoprop-2-enoate + H+ + Carbamate in the cytosol. Ureidoacrylate Amidohydrolase (EC 3.5.1.110), encoded by cej:GC089_02760.
- (2Z)-3-aminoprop-2-enoate + H2O + H+ <=> 3-Oxopropanoate + NH3 in the cytosol. R09983 (EC 3.5.1.-), encoded by star:G3545_23225.

Genes: haxi:HAALTHF_04080n, eyy:EGYY_14680, lacy:A4V08_13105, ddn:DND132_2441, eyy:EGYY_14690, ele:Elen_1128, pvn:A7sIIA15_06745, mmar:MODMU_0688, eyy:EGYY_10880, ele:Elen_1954, ele:Elen_1607, mmc:Mmcs_5310, alm:AO498_15540, pmeg:FNZ07_19630, mpli:E1742_22995, tsm:ASU32_13775, gpa:GPA_02440, ele:Elen_2288, mtp:Mthe_1314, ele:Elen_2289, ndv:NDEV_1980, ele:Elen_1675, gpa:GPA_32670, gpa:GPA_23150, eyy:EGYY_14550, dau:Daud_2046, gpa:GPA_27650, ele:Elen_3063, gpa:GPA_33020, ele:Elen_0287, ele:Elen_1889, olo:ADJ70_08330, gpa:GPA_32660, ele:Elen_0106, ele:Elen_1333, ele:Elen_2473, ele:Elen_1249, roo:G5S37_30000, eyy:EGYY_14540, star:G3545_23225, cej:GC089_02760, ele:Elen_1673